One subsystem of pAo_NRRL_5589 (panAsp-GEM), a genome-scale metabolic model of Aspergillus oryzae: 16 reactions and 13 genes.

1. Norsolorinic acid reductase, EC 1.1.1.-
   NADPH + norsolorinic acid → averantin + NADP(+)  (cytoplasm)
   Genes: cluster_10133 or cluster_833

2. cytochrome P450 monooxygenase, EC 1.14.-.-
   averantin + NADPH + oxygen → H2O + 5-hydroxyaverantin + NADP(+)  (cytoplasm)
   Genes: cluster_2504 or cluster_5751 or cluster_833

3. Sterigmatocystin biosynthesis protein stcO
   averufin + oxygen → versiconal hemiacetal acetate  (cytoplasm)
   Genes: cluster_4077

4. Sterigmatocystin biosynthesis lipase/esterase STCI
   H2O + versiconal hemiacetal acetate → S-adenosyl-L-methionine + versiconal  (cytoplasm)
   Genes: cluster_833

5. Demethylsterigmatocystin 6-O-methyltransferase, EC 2.1.1.109
   6-demethylsterigmatocystin + S-adenosyl-L-methionine → S-adenosyl-L-homocysteine + sterigmatocystin  (cytoplasm)
   Genes: cluster_2237

6. Demethylsterigmatocystin 6-O-methyltransferase, EC 2.1.1.110
   S-adenosyl-L-methionine + sterigmatocystin → 7-O-methylsterigmatocystin + S-adenosyl-L-homocysteine  (cytoplasm)
   Genes: cluster_10013 or cluster_4077

7. O-Methylsterigmatocystin oxidoreductase, EC 1.14.1.-
   NADPH + oxygen + 7-O-methylsterigmatocystin → aflatoxin B1 + H2O + NADP(+)  (cytoplasm)
   Genes: cluster_2298 or cluster_4077 or cluster_7074 or cluster_9600 or cluster_9895

8. O-Methylsterigmatocystin oxidoreductase, EC 1.14.1.-
   NADPH + oxygen + 7-O-methylsterigmatocystin → aflatoxin G1 + H2O + NADP(+)  (cytoplasm)
   Genes: cluster_2298 or cluster_4077 or cluster_7074 or cluster_9600 or cluster_9895

9. Demethylsterigmatocystin 6-O-methyltransferase, EC 2.1.1.109
   dihydrodemethylsterigmatocystin + S-adenosyl-L-methionine → dihydrosterigmatocystin + S-adenosyl-L-homocysteine  (cytoplasm)
   Genes: cluster_2237

10. Demethylsterigmatocystin 6-O-methyltransferase, EC 2.1.1.110
   dihydrosterigmatocystin + S-adenosyl-L-methionine → dihydro-O-methylsterigmatocystin + S-adenosyl-L-homocysteine  (cytoplasm)
   Genes: cluster_10013 or cluster_4077

11. O-Methylsterigmatocystin oxidoreductase, EC 1.14.1.-
   dihydro-O-methylsterigmatocystin + NADPH + oxygen → aflatoxin B2 + H2O + NADP(+)  (cytoplasm)
   Genes: cluster_2298 or cluster_4077 or cluster_7074 or cluster_9600 or cluster_9895

12. O-Methylsterigmatocystin oxidoreductase, EC 1.14.1.-
   dihydro-O-methylsterigmatocystin + NADPH + oxygen → aflatoxin G2 + H2O + NADP(+)  (cytoplasm)
   Genes: cluster_2298 or cluster_4077 or cluster_7074 or cluster_9600 or cluster_9895

13. Versicolorin B synthase
   versiconal → H2O + versicolorin B  (cytoplasm)
   Genes: cluster_5214

14. Sterigmatocystin biosynthesis P450 monooxygenase
   NAD(+) + versicolorin B → NADH + versicolorin A  (cytoplasm)
   Genes: cluster_8055

15. 1,3,6,8-tetrahydroxynaphthalene reductase, EC 1.1.-.-
   NADPH + versicolorin A → 6-demethylsterigmatocystin + H2O + NADP(+)  (cytoplasm)
   Genes: cluster_2504 or cluster_833

16. 1,3,6,8-tetrahydroxynaphthalene reductase, EC 1.1.-.-
   NADPH + versicolorin B → dihydrodemethylsterigmatocystin + H2O + NADP(+)  (cytoplasm)
   Genes: cluster_2504 or cluster_833

Genes: cluster_10133, cluster_833, cluster_2504, cluster_5751, cluster_4077, cluster_5214, cluster_8055, cluster_2237, cluster_10013, cluster_2298, cluster_7074, cluster_9600, cluster_9895

Subsystem: Sterigmatocystin/Aflatoxin biosynthesis